Biotin biosynthesis in Putridiphycobacter roseus

Class: Cofactor biosynthesis. Proteins placed by automatic annotation (unreviewed entries).

Sub-pathway: 7,8-diaminononanoate from 8-amino-7-oxononanoate (SAM route)
Step 1 of 1: adenosylmethionine--8-amino-7-oxononanoate transaminase (EC 2.6.1.62). Genes: bioA (DNU06_05035, A0A2W1NJ53)
  (8S)-8-amino-7-oxononanoate + S-adenosyl-L-methionine = S-adenosyl-4-methylsulfanyl-2-oxobutanoate + (7R,8S)-7,8-diammoniononanoate [RHEA:16861]

Sub-pathway: biotin from 7,8-diaminononanoate
Step 1 of 2: dethiobiotin synthase (EC 6.3.3.3). Genes: bioD (DNU06_08455, A0A2W1NNS3)
  (7R,8S)-7,8-diammoniononanoate + CO2 + ATP = (4R,5S)-dethiobiotin + ADP + phosphate + 3 H(+) [RHEA:15805]
  (7R,8S)-8-amino-7-(carboxyamino)nonanoate + ATP = (4R,5S)-dethiobiotin + ADP + phosphate + H(+) [RHEA:63684]
Step 2 of 2: biotin synthase (EC 2.8.1.6). Genes: bioB (DNU06_08925, A0A2W1N0U3)
  (4R,5S)-dethiobiotin + (sulfur carrier)-SH + 2 reduced [2Fe-2S]-[ferredoxin] + 2 S-adenosyl-L-methionine = (sulfur carrier)-H + biotin + 2 5'-deoxyadenosine + 2 L-methionine + 2 oxidized [2Fe-2S]-[ferredoxin] [RHEA:22060]
